Fatty acid elongation - Trichinella spiralis
KEGG pathway tsp00062
Organism: Trichinella spiralis (Eukaryotes > Animals > other Ecdysozoa > Nematodes)
Genes are placed on KEGG's reference pathway by orthology. The organism may not use every step.
Class: Metabolism > Lipid metabolism

Fatty acid elongation in mitochondria (module M00085, complete in this genome):
(1) Acyl-CoA + Acetyl-CoA => 3-Oxoacyl-CoA. Acyl-CoA + Acetyl-CoA <=> CoA + 3-Oxoacyl-CoA (R00391, EC 2.3.1.16). Catalysed by acetyl-CoA acyltransferase: Tsp_08803.
(2) 3-Oxoacyl-CoA <=> (3S)-3-Hydroxyacyl-CoA. (3S)-3-Hydroxyacyl-CoA + NAD+ <=> 3-Oxoacyl-CoA + NADH + H+ (R01778, EC 1.1.1.211, 1.1.1.35). Catalysed by 3-hydroxyacyl-CoA dehydrogenase: Tsp_06158; enoyl-CoA hydratase / long-chain 3-hydroxyacyl-CoA dehydrogenase: Tsp_08084, Tsp_09991.
(3) (3S)-3-Hydroxyacyl-CoA <=> trans-2,3-Dehydroacyl-CoA. (3S)-3-Hydroxyacyl-CoA <=> trans-2,3-Dehydroacyl-CoA + H2O (R02685, EC 4.2.1.17). Catalysed by enoyl-CoA hydratase: Tsp_06325; enoyl-CoA hydratase / long-chain 3-hydroxyacyl-CoA dehydrogenase: Tsp_08084, Tsp_09991.
(4) trans-2,3-Dehydroacyl-CoA => Acyl-CoA. Acyl-CoA + NADP+ <=> trans-2,3-Dehydroacyl-CoA + NADPH + H+ (R07162, EC 1.3.1.38). Catalysed by mitochondrial enoyl-[acyl-carrier protein] reductase / trans-2-enoyl-CoA reductase: Tsp_03549, Tsp_07030.
(5) From the substrate of step 1: Butanoyl-CoA + Acetyl-CoA => 3-Oxohexanoyl-CoA. Acetyl-CoA + Butanoyl-CoA <=> CoA + 3-Oxohexanoyl-CoA (R01177, EC 2.3.1.16). Catalysed by acetyl-CoA acyltransferase: Tsp_08803.
(6) 3-Oxohexanoyl-CoA <=> (S)-Hydroxyhexanoyl-CoA. (S)-Hydroxyhexanoyl-CoA + NAD+ <=> 3-Oxohexanoyl-CoA + NADH + H+ (R04748, EC 1.1.1.211, 1.1.1.35). Catalysed by 3-hydroxyacyl-CoA dehydrogenase: Tsp_06158; enoyl-CoA hydratase / long-chain 3-hydroxyacyl-CoA dehydrogenase: Tsp_08084, Tsp_09991.
(7) (S)-Hydroxyhexanoyl-CoA <=> trans-Hex-2-enoyl-CoA. (S)-Hydroxyhexanoyl-CoA <=> trans-Hex-2-enoyl-CoA + H2O (R04749, EC 4.2.1.17). Catalysed by enoyl-CoA hydratase: Tsp_06325; enoyl-CoA hydratase / long-chain 3-hydroxyacyl-CoA dehydrogenase: Tsp_08084, Tsp_09991.
(8) trans-Hex-2-enoyl-CoA => Hexanoyl-CoA. trans-Hex-2-enoyl-CoA + NADPH + H+ <=> Hexanoyl-CoA + NADP+ (R06985, EC 1.3.1.38). Catalysed by mitochondrial enoyl-[acyl-carrier protein] reductase / trans-2-enoyl-CoA reductase: Tsp_03549, Tsp_07030.
(9) Hexanoyl-CoA + Acetyl-CoA => 3-Oxooctanoyl-CoA. Hexanoyl-CoA + Acetyl-CoA <=> CoA + 3-Oxooctanoyl-CoA (R04747, EC 2.3.1.16). Catalysed by acetyl-CoA acyltransferase: Tsp_08803.
(10) 3-Oxooctanoyl-CoA <=> (S)-3-Hydroxyoctanoyl-CoA. (S)-3-Hydroxyoctanoyl-CoA + NAD+ <=> 3-Oxooctanoyl-CoA + NADH + H+ (R04745, EC 1.1.1.211, 1.1.1.35). Catalysed by 3-hydroxyacyl-CoA dehydrogenase: Tsp_06158; enoyl-CoA hydratase / long-chain 3-hydroxyacyl-CoA dehydrogenase: Tsp_08084, Tsp_09991.
(11) (S)-3-Hydroxyoctanoyl-CoA <=> trans-Oct-2-enoyl-CoA. (S)-3-Hydroxyoctanoyl-CoA <=> trans-Oct-2-enoyl-CoA + H2O (R04746, EC 4.2.1.17). Catalysed by enoyl-CoA hydratase: Tsp_06325; enoyl-CoA hydratase / long-chain 3-hydroxyacyl-CoA dehydrogenase: Tsp_08084, Tsp_09991.
(12) trans-Oct-2-enoyl-CoA => Octanoyl-CoA. Octanoyl-CoA + NADP+ <=> trans-Oct-2-enoyl-CoA + NADPH + H+ (R03776, EC 1.3.1.38). Catalysed by mitochondrial enoyl-[acyl-carrier protein] reductase / trans-2-enoyl-CoA reductase: Tsp_03549, Tsp_07030.
(13) Octanoyl-CoA + Acetyl-CoA => 3-Oxodecanoyl-CoA. Octanoyl-CoA + Acetyl-CoA <=> CoA + 3-Oxodecanoyl-CoA (R03778, EC 2.3.1.16). Catalysed by acetyl-CoA acyltransferase: Tsp_08803.
(14) 3-Oxodecanoyl-CoA <=> (S)-Hydroxydecanoyl-CoA. (S)-Hydroxydecanoyl-CoA + NAD+ <=> 3-Oxodecanoyl-CoA + NADH + H+ (R04743, EC 1.1.1.211, 1.1.1.35). Catalysed by 3-hydroxyacyl-CoA dehydrogenase: Tsp_06158; enoyl-CoA hydratase / long-chain 3-hydroxyacyl-CoA dehydrogenase: Tsp_08084, Tsp_09991.
(15) (S)-Hydroxydecanoyl-CoA <=> trans-Dec-2-enoyl-CoA. (S)-Hydroxydecanoyl-CoA <=> trans-Dec-2-enoyl-CoA + H2O (R04744, EC 4.2.1.17). Catalysed by enoyl-CoA hydratase: Tsp_06325; enoyl-CoA hydratase / long-chain 3-hydroxyacyl-CoA dehydrogenase: Tsp_08084, Tsp_09991.
(16) trans-Dec-2-enoyl-CoA => Decanoyl-CoA. Decanoyl-CoA + NADP+ <=> trans-Dec-2-enoyl-CoA + NADPH + H+ (R04753, EC 1.3.1.38). Catalysed by mitochondrial enoyl-[acyl-carrier protein] reductase / trans-2-enoyl-CoA reductase: Tsp_03549, Tsp_07030.
(17) Decanoyl-CoA + Acetyl-CoA => 3-Oxododecanoyl-CoA. Decanoyl-CoA + Acetyl-CoA <=> CoA + 3-Oxododecanoyl-CoA (R04742, EC 2.3.1.16). Catalysed by acetyl-CoA acyltransferase: Tsp_08803.
(18) 3-Oxododecanoyl-CoA <=> (S)-3-Hydroxydodecanoyl-CoA. (S)-3-Hydroxydodecanoyl-CoA + NAD+ <=> 3-Oxododecanoyl-CoA + NADH + H+ (R04741, EC 1.1.1.211, 1.1.1.35). Catalysed by 3-hydroxyacyl-CoA dehydrogenase: Tsp_06158; enoyl-CoA hydratase / long-chain 3-hydroxyacyl-CoA dehydrogenase: Tsp_08084, Tsp_09991.
(19) (S)-3-Hydroxydodecanoyl-CoA <=> 2-trans-Dodecenoyl-CoA. (S)-3-Hydroxydodecanoyl-CoA <=> 2-trans-Dodecenoyl-CoA + H2O (R04170, EC 4.2.1.17). Catalysed by enoyl-CoA hydratase: Tsp_06325; enoyl-CoA hydratase / long-chain 3-hydroxyacyl-CoA dehydrogenase: Tsp_08084, Tsp_09991.
(20) 2-trans-Dodecenoyl-CoA => Lauroyl-CoA. Lauroyl-CoA + NADP+ <=> 2-trans-Dodecenoyl-CoA + NADPH + H+ (R03856, EC 1.3.1.38). Catalysed by mitochondrial enoyl-[acyl-carrier protein] reductase / trans-2-enoyl-CoA reductase: Tsp_03549, Tsp_07030.
(21) Lauroyl-CoA + Acetyl-CoA => 3-Oxotetradecanoyl-CoA. Lauroyl-CoA + Acetyl-CoA <=> CoA + 3-Oxotetradecanoyl-CoA (R03858, EC 2.3.1.16). Catalysed by acetyl-CoA acyltransferase: Tsp_08803.
(22) 3-Oxotetradecanoyl-CoA <=> (S)-3-Hydroxytetradecanoyl-CoA. (S)-3-Hydroxytetradecanoyl-CoA + NAD+ <=> 3-Oxotetradecanoyl-CoA + NADH (R04739, EC 1.1.1.211, 1.1.1.35). Catalysed by 3-hydroxyacyl-CoA dehydrogenase: Tsp_06158; enoyl-CoA hydratase / long-chain 3-hydroxyacyl-CoA dehydrogenase: Tsp_08084, Tsp_09991.
(23) (S)-3-Hydroxytetradecanoyl-CoA <=> trans-Tetradec-2-enoyl-CoA. (S)-3-Hydroxytetradecanoyl-CoA <=> trans-Tetradec-2-enoyl-CoA + H2O (R04740, EC 4.2.1.17). Catalysed by enoyl-CoA hydratase: Tsp_06325; enoyl-CoA hydratase / long-chain 3-hydroxyacyl-CoA dehydrogenase: Tsp_08084, Tsp_09991.
(24) trans-Tetradec-2-enoyl-CoA => Tetradecanoyl-CoA. Tetradecanoyl-CoA + NADP+ <=> trans-Tetradec-2-enoyl-CoA + NADPH + H+ (R03989, EC 1.3.1.38). Catalysed by mitochondrial enoyl-[acyl-carrier protein] reductase / trans-2-enoyl-CoA reductase: Tsp_03549, Tsp_07030.
(25) Tetradecanoyl-CoA + Acetyl-CoA => 3-Oxopalmitoyl-CoA. Tetradecanoyl-CoA + Acetyl-CoA <=> CoA + 3-Oxopalmitoyl-CoA (R03991, EC 2.3.1.16). Catalysed by acetyl-CoA acyltransferase: Tsp_08803.
(26) 3-Oxopalmitoyl-CoA <=> (S)-3-Hydroxyhexadecanoyl-CoA. (S)-3-Hydroxyhexadecanoyl-CoA + NAD+ <=> 3-Oxopalmitoyl-CoA + NADH + H+ (R04737, EC 1.1.1.211, 1.1.1.35). Catalysed by 3-hydroxyacyl-CoA dehydrogenase: Tsp_06158; enoyl-CoA hydratase / long-chain 3-hydroxyacyl-CoA dehydrogenase: Tsp_08084, Tsp_09991.
(27) (S)-3-Hydroxyhexadecanoyl-CoA <=> trans-Hexadec-2-enoyl-CoA. (S)-3-Hydroxyhexadecanoyl-CoA <=> trans-Hexadec-2-enoyl-CoA + H2O (R04738, EC 4.2.1.17). Catalysed by enoyl-CoA hydratase: Tsp_06325; enoyl-CoA hydratase / long-chain 3-hydroxyacyl-CoA dehydrogenase: Tsp_08084, Tsp_09991.
(28) trans-Hexadec-2-enoyl-CoA => Palmitoyl-CoA. Palmitoyl-CoA + NADP+ <=> trans-Hexadec-2-enoyl-CoA + NADPH + H+ (R01278, EC 1.3.1.38). Catalysed by mitochondrial enoyl-[acyl-carrier protein] reductase / trans-2-enoyl-CoA reductase: Tsp_03549, Tsp_07030.

Further reactions:
  Palmitoyl-CoA => Hexadecanoic acid. Palmitoyl-CoA + H2O <=> CoA + Hexadecanoic acid (R01274, EC 3.1.2.22). Catalysed by palmitoyl-protein thioesterase: Tsp_00608.
  Malonyl-CoA + Very-long-chain acyl-CoA => Very-long-chain 3-oxoacyl-CoA. Very-long-chain acyl-CoA + Malonyl-CoA <=> Very-long-chain 3-oxoacyl-CoA + CO2 + CoA (R10825, EC 2.3.1.199). Catalysed by elongation of very long chain fatty acids protein 6: Tsp_02709, Tsp_06132.
  Very-long-chain 3-oxoacyl-CoA => Very-long-chain (3R)-3-hydroxyacyl-CoA. Very-long-chain (3R)-3-hydroxyacyl-CoA + NADP+ <=> Very-long-chain 3-oxoacyl-CoA + NADPH + H+ (R10826, EC 1.1.1.330). Catalysed by 17beta-estradiol 17-dehydrogenase / very-long-chain 3-oxoacyl-CoA reductase: Tsp_02573.
  Very-long-chain trans-2,3-dehydroacyl-CoA => Long-chain acyl-CoA. Very-long-chain acyl-CoA + NADP+ <=> Very-long-chain trans-2,3-dehydroacyl-CoA + NADPH + H+ (R10828, EC 1.3.1.93). Catalysed by very-long-chain enoyl-CoA reductase: Tsp_07269.

Compounds on the reference map, across all species:
Acetyl-CoA; Acyl-CoA; Malonyl-CoA; Butanoyl-CoA; Palmitoyl-CoA; Fatty acid; Hexadecanoic acid; 3-Oxoacyl-CoA; 2,3-Dehydroacyl-CoA; Long-chain fatty acid; (3S)-3-Hydroxyacyl-CoA; trans-2,3-Dehydroacyl-CoA; Lauroyl-CoA; Octanoyl-CoA; Tetradecanoyl-CoA; Long-chain acyl-CoA; 2-trans-Dodecenoyl-CoA; (S)-3-Hydroxyhexadecanoyl-CoA; 3-Oxopalmitoyl-CoA; (S)-3-Hydroxytetradecanoyl-CoA; 3-Oxotetradecanoyl-CoA; (S)-3-Hydroxydodecanoyl-CoA; 3-Oxododecanoyl-CoA; (S)-Hydroxydecanoyl-CoA; 3-Oxodecanoyl-CoA; (S)-3-Hydroxyoctanoyl-CoA; 3-Oxooctanoyl-CoA; (S)-Hydroxyhexanoyl-CoA; 3-Oxohexanoyl-CoA; Hexanoyl-CoA; trans-Hex-2-enoyl-CoA; trans-Hexadec-2-enoyl-CoA; trans-Tetradec-2-enoyl-CoA; Decanoyl-CoA; trans-Dec-2-enoyl-CoA; trans-Oct-2-enoyl-CoA; Very-long-chain acyl-CoA; Very-long-chain 3-oxoacyl-CoA; Very-long-chain (3R)-3-hydroxyacyl-CoA; Very-long-chain trans-2,3-dehydroacyl-CoA

Modules complete in this genome:
  Fatty acid elongation in mitochondria (M00085)

Related pathways:
  Fatty acid degradation
